Organism: Panthera leo. Proteins placed by automatic annotation (unreviewed entries).

Sub-pathway: UDP-alpha-D-xylose from UDP-alpha-D-glucuronate
Step 1 of 1: UDP-glucuronate decarboxylase (EC 4.1.1.35). Genes: UXS1 (A0A8C8XX70)
  UDP-alpha-D-glucuronate + H(+) = UDP-alpha-D-xylose + CO2 [RHEA:23916]

Pathway: UDP-alpha-D-xylose biosynthesis (nucleotide-sugar biosynthesis) in Panthera leo.
